Organism: Companilactobacillus nodensis DSM 19682 = JCM 14932 = NBRC 107160. Proteins placed by automatic annotation (unreviewed entries).

Sub-pathway: D-glyceraldehyde 3-phosphate and acetaldehyde from 2-deoxy-alpha-D-ribose 1-phosphate
Step 2 of 2: deoxyribose-phosphate aldolase (EC 4.1.2.4). Genes: deoC (FD03_GL001234, A0A0R1K649)
  2-deoxy-D-ribose 5-phosphate = D-glyceraldehyde 3-phosphate + acetaldehyde [RHEA:12821]

Pathway: 2-deoxy-D-ribose 1-phosphate degradation (carbohydrate degradation) in Companilactobacillus nodensis DSM 19682 = JCM 14932 = NBRC 107160.
